Phosphatidylglycerol biosynthesis in Actinobacillus delphinicola

Class: Phospholipid metabolism. Proteins placed by automatic annotation (unreviewed entries).

Sub-pathway: phosphatidylglycerol from CDP-diacylglycerol
Step 2 of 2: phosphatidylglycerophosphatase (EC 3.1.3.27). Genes: pgpA (NCTC12871_01676, A0A448TW44)
  a 1,2-diacyl-sn-glycero-3-phospho-(1'-sn-glycero-3'-phosphate) + H2O = a 1,2-diacyl-sn-glycero-3-phospho-(1'-sn-glycerol) + phosphate [RHEA:33751]
